Organism: Desulfohalobium retbaense DSM 5692, genome GCF_000024325.1 (Thermodesulfobacteriota); 9 of 10 orthologous groups of one pathway present.

- PyrB, Asparta (COG0540; Hte carbamoyltransferase, catalytic subunit): DRET_RS11215 (WP_015752665.1, 310 aa)
- AllB, Dihydroorotase (COG0044; EC 3.5.2.3): DRET_RS11220 (WP_015752666.1, 434 aa)
- PyrD, Dihydroorotate dehydrogenase (COG0167; EC 1.3.5.2): DRET_RS00100 (WP_012813870.1, 304 aa)
- PyrE, Orotate phosphoribosyltransferase (COG0461; EC 2.4.2.10): DRET_RS12350 (WP_015752879.1, 188 aa)
- PyrF, Orotidine-5'-phosphate decarboxylase (COG0284; EC 4.1.1.23): DRET_RS01460 (WP_015750754.1, 233 aa)
- Adk, Adenylate kinase (COG0563; EC 2.7.4.3): DRET_RS08380 (WP_015752110.1, 224 aa)
- PyrH, Uridylate kinase (COG0528; EC 2.7.4.22): DRET_RS09705 (WP_015752370.1, 239 aa), DRET_RS11980 (WP_015752810.1, 276 aa)
- Ndk, Nucleoside diphosphate kinase (COG0105; EC 2.7.4.6): DRET_RS10815 (WP_015752589.1, 139 aa)
- PyrG, CTP synthase (UTP-ammonia lyase) (COG0504; EC 6.3.4.2): DRET_RS07990 (WP_015752034.1, 546 aa)
Not found in this genome: PyrC (COG0418)

Pathway or system: Pyrimidine biosynthesis.
